Alginate biosynthesis in Providencia burhodogranariea DSM 19968

Class: Glycan biosynthesis. Proteins placed by automatic annotation (unreviewed entries).

Other members. Genes: OOA_18944 (K8W9V0)
